stachyose biosynthesis

Organism: Catharanthus roseus
Source: CroseusCyc enzyme list, placed on PMN pathways by enzyme name (computationally predicted pathway/genome database)

Identifier: PWY-5337
Synonyms: raffinose biosynthesis
Pathway class: Oligosaccharide Biosynthesis
Evidence in the reference record: experimental
References: PMID 10334866, 11115877, 11846875, 15474032

Summary (from the reference record of this pathway):
General Information: Stachyose and raffinose are two members of the so-called 'raffinose series' of sucrosyl oligosaccharides (also known as raffinose family oligosaccharides, RFOs). Sucrosyl oligosaccharides represent a large portion of primary oligosaccharides in plants (defined as oligosaccharides synthesized by the action of a glycosyl transferase that mediates the transfer of a glycopyranosyl residue to either the glucopyranosyl or fructofuranosyl moiety of sucrose. They are differentiated from secondary oligosaccharides which are generated by the hydrolysis of higher oligosaccharides, polysaccharides or heterosides. For review, see ). Members of the raffinose series occur at least in traces in each plant family; it is one of the most widespread sucrosyl oligosaccharide series in flowering plants and might even be ubiquitous (see for review). This series comprises raffinose, stachyose, verbascose,ajugose (see also ajugose biosynthesis I (galactinol-dependent)) as well as several other compounds with a higher degree of polymerization (DP; the highest is a nonasaccharide; none of these higher-DP oligosaccharides in the series have not yet been named). The sugars of this series consist of α1,6-linked chains of D-galactose attached to the 6-glucosyl position of sucrose. They are synthesized in leaves, roots and tubers. Raffinose is usually found in all parts of the plants including seeds, unless another sucrosyl oligosaccharide series prevails. Stachyose is often the main oligosaccharide in storage organs although variations occur between species. Functionally, these soluble carbohydrates are used for carbon transport and storage by the plant, although they have also been reported as possibly acting as protective agents during maturation of drying seeds and during cold stress [PMID 12223781, 11115899]. Sugars of this series have long been considered as undesirable non-digestible factors that promote flatulence. Recently, however, it has been suggested that they might have beneficial effects on the gut microflora. Moreover, they have been suggested for non-food applications (organ preservation) [PMID 11308150]. Enzymes of the pathway: The first step of the biosynthesis starts with the formation of the unusual galactosyl donor galactinol. The enzyme allowing the formation of this compound is galactinol synthase, which catalyzes the transfer of a galactosyl residue from UDP-galactose onto myo-inositol [UDP-galactose:myo-inositol (1-α-D) galactosyltransferase]. Several enzymes with this activity have been characterized and purified. The only known function of galactinol is in the biosynthesis of RFOs; it has therefore been postulated that galactinol synthase might be the committed and regulatory step for the synthesis of these compounds. The following step consists in the transfer of galactosyl units from galactinol to sucrose to form raffinose, the first RFO of the series. The enzyme catalyzing this reaction is known as raffinose synthase (galactinol:sucrose 6-galactosyltransferase). Stachyose is formed by the additional incorporation of a galactosyl unit to raffinose by a stachyose synthase (galactinol:raffinose 6-galactosyltransferase).

Steps:
1. UDP-α-D-galactose + myo-inositol => H+ + galactinol + UDP (EC 2.4.1.123; 2.4.1.123-RXN)
   no enzyme is linked to this step in the database
2. galactinol + sucrose => myo-inositol + raffinose (EC 2.4.1.82; 2.4.1.82-RXN)
   enzyme: raffinose synthase, encoded by CRO_137959, CRO_122837, CRO_116410, CRO_119986, CRO_107685, CRO_107686, CRO_114182, CRO_114186, CRO_111288
3. galactinol + raffinose => myo-inositol + stachyose (EC 2.4.1.67; 2.4.1.67-RXN)
   enzyme: stachyose synthase, encoded by CRO_131231

Genes (10): CRO_137959, CRO_122837, CRO_116410, CRO_119986, CRO_107685, CRO_107686, CRO_114182, CRO_114186, CRO_111288, CRO_131231
